Atrazine degradation in Accumulibacter phosphatis (strain UW-1)
Subsystem of Path2Models BMID000000140997, a genome-scale metabolic model of Accumulibacter phosphatis (strain UW-1). It holds 4 reactions and 8 genes.
The model assigns no subsystems; reactions are grouped by the KEGG pathway of their KEGG reaction, so a group may be only a fragment of its pathway. Arrows are two-way because the pipeline did not curate directions.

1. Urea amidohydrolase, EC 3.5.1.5
   2 H(+) + urea + H2O ⇌ CO(2) + 2 NH4(+)  (intracellular)
   Genes: CAP2UW1_1201 or CAP2UW1_1202 or CAP2UW1_1203 or MetaCyc_GHXL_1211_MONOMER or MetaCyc_GHXL_1209_MONOMER or MetaCyc_GHXL_1210_MONOMER

2. urea-1-carboxylate amidohydrolase, EC 3.5.1.54
   3 H(+) + urea-1-carboxylate + H2O ⇌ 2 CO(2) + 2 NH4(+)  (intracellular)
   Genes: MetaCyc_GHXL_1027_MONOMER

3. Deisopropylhydroxyatrazine aminohydrolase, EC 3.5.99.-
   H(+) + H2O + 4-amino-6-(ethylamino)-1,3,5-triazin-2-ol ⇌ NH4(+) + N-ethylammelide  (intracellular)

4. R05572, EC 3.8.1.-
   H2O + deisopropylatrazine ⇌ H(+) + Cl(-) + 4-amino-6-(ethylamino)-1,3,5-triazin-2-ol  (intracellular)
   Genes: MetaCyc_GHXL_1091_MONOMER